FLAVONOID_BIOSYNTHESIS
Gossypium arboreum, PlantGSEA

ko00941 Flavonoid biosynthesis

Genes (21):
Cotton_A_06838 Cotton_A_01395 Cotton_A_15987 Cotton_A_24547 Cotton_A_23720 Cotton_A_35287 Cotton_A_04716 Cotton_A_11375 Cotton_A_19363 Cotton_A_00927 Cotton_A_34464 Cotton_A_23722 Cotton_A_35983 Cotton_A_39984 Cotton_A_09953 Cotton_A_12751 Cotton_A_35286 Cotton_A_15985 Cotton_A_16120 Cotton_A_13353 Cotton_A_07865
